N-acetylmuramate degradation in Mangrovactinospora gilvigrisea

Class: Amino-sugar metabolism. Proteins placed by automatic annotation (unreviewed entries).

Member: N-acetylmuramic acid 6-phosphate etherase (EC 4.2.1.126). Genes: murQ (BIV57_12925, A0A1J7C678)
  N-acetyl-D-muramate 6-phosphate + H2O = N-acetyl-D-glucosamine 6-phosphate + (R)-lactate [RHEA:26410]
